MapMan bin: Nucleotide metabolism > purines > ribonucleotide (RN) anabolism > bifunctional 5-aminoimidazole-4-carboxamide RN transformylase and IMP cyclohydrolase
Species: Citrus clementina
Database: MapMan bin assignment (PLAZA 5.0)
Identifier: 6.1.1.9
Parent bin: Nucleotide metabolism > purines > ribonucleotide (RN) anabolism

Genes assigned to this bin (1):
- LOC18051440 (bifunctional purine biosynthesis protein PurH)
